CDP-diacylglycerol biosynthesis in Eikenella longinqua

Class: Phospholipid metabolism. Proteins placed by automatic annotation (unreviewed entries).

Sub-pathway: CDP-diacylglycerol from sn-glycerol 3-phosphate
Step 3 of 3: phosphatidate cytidylyltransferase (EC 2.7.7.41). Genes: A7P95_00530 (A0A1A9S1Y6)
  a 1,2-diacyl-sn-glycero-3-phosphate + CTP + H(+) = a CDP-1,2-diacyl-sn-glycerol + diphosphate [RHEA:16229]
